Protoporphyrin-IX biosynthesis in Propioniciclava flava

Class: Porphyrin-containing compound metabolism. Proteins placed by automatic annotation (unreviewed entries).

Sub-pathway: 5-aminolevulinate from L-glutamyl-tRNA(Glu)
Step 1 of 2: glutamyl-tRNA reductase (EC 1.2.1.70). Genes: hemA (C1706_12490, A0A4Q2EFI9)
  (S)-4-amino-5-oxopentanoate + tRNA(Glu) + NADP(+) = L-glutamyl-tRNA(Glu) + NADPH + H(+) [RHEA:12344]
Step 2 of 2: glutamate-1-semialdehyde 2,1-aminomutase (EC 5.4.3.8). Genes: hemL (C1706_12515, A0A4Q2EF98)
  (S)-4-amino-5-oxopentanoate = 5-aminolevulinate [RHEA:14265]

Sub-pathway: coproporphyrinogen-III from 5-aminolevulinate
Step 1 of 4: porphobilinogen synthase (EC 4.2.1.24). Genes: C1706_12510 (A0A4Q2EHF2)
  2 5-aminolevulinate = porphobilinogen + 2 H2O + H(+) [RHEA:24064]
Step 4 of 4: uroporphyrinogen decarboxylase (EC 4.1.1.37). Genes: hemE (C1706_12495, A0A4Q2EEC5)
  uroporphyrinogen III + 4 H(+) = coproporphyrinogen III + 4 CO2 [RHEA:19865]
